Organism: Slackia heliotrinireducens DSM 20476. Proteins placed by automatic annotation (unreviewed entries).

Member: beta-ketoacyl-[acyl-carrier-protein] synthase I (EC 2.3.1.41); beta-ketoacyl-[acyl-carrier-protein] synthase II (EC 2.3.1.179). Genes: Shel_01080 (C7N0V4)
  a fatty acyl-[ACP] + malonyl-[ACP] + H(+) = a 3-oxoacyl-[ACP] + holo-[ACP] + CO2 [RHEA:22836]
  (9Z)-hexadecenoyl-[ACP] + malonyl-[ACP] + H(+) = 3-oxo-(11Z)-octadecenoyl-[ACP] + holo-[ACP] + CO2 [RHEA:55040]
Other members. Genes: acpP (Shel_01040, C7N0V0), Shel_01090 (C7N0V5), Shel_07970 (C7N4L8)

Pathway: fatty acid biosynthesis (lipid metabolism) in Slackia heliotrinireducens DSM 20476.
